A KEGG organism pathway
Organism: Hymenobacter sedentarius (Prokaryotes > Bacteria > Bacteroidota > Hymenobacter)
Genes are placed on KEGG's reference pathway by orthology. The organism may not use every step.

Reaction sequence 1:
Step 1: GDP-mannose => GDP-4-dehydro-6-deoxy-D-mannose. GDP-mannose <=> GDP-4-dehydro-6-deoxy-D-mannose + H2O (R00888, EC 4.2.1.47). Catalysed by GDPmannose 4,6-dehydratase: AUC43_19695.
Step 2: GDP-4-dehydro-6-deoxy-D-mannose => GDP-L-fucose. GDP-L-fucose + NADP+ <=> GDP-4-dehydro-6-deoxy-D-mannose + NADPH + H+ (R05692, EC 1.1.1.271). Catalysed by GDP-L-fucose synthase: AUC43_19710, AUC43_19730, AUC43_19805.

Reaction sequence 2:
Step 1: D-Fructose 6-phosphate <=> D-Mannose 6-phosphate. D-Mannose 6-phosphate <=> D-Fructose 6-phosphate (R00772, EC 5.3.1.8). Catalysed by mannose-6-phosphate isomerase: AUC43_19570.
Step 2: D-Mannose 6-phosphate <=> D-Mannose 1-phosphate (R01818, EC 5.4.2.8). Catalysed by phosphomannomutase: AUC43_02230.
Step 3: D-Mannose 1-phosphate => GDP-mannose. GTP + D-Mannose 1-phosphate <=> Diphosphate + GDP-mannose (R00885, EC 2.7.7.13). Catalysed by mannose-1-phosphate guanylyltransferase: AUC43_02910.

Further reactions:
D-Fructose => D-Fructose 6-phosphate. ATP + D-Fructose <=> ADP + D-Fructose 6-phosphate (R00760, EC 2.7.1.4). Catalysed by fructokinase: AUC43_03310.
D-Fructose 6-phosphate => D-Fructose 1,6-bisphosphate. ATP + D-Fructose 6-phosphate <=> ADP + D-Fructose 1,6-bisphosphate (R00756, EC 2.7.1.11). Catalysed by 6-phosphofructokinase 1: AUC43_18760; 6-phosphofructokinase 2: AUC43_16945.
D-Fructose 1,6-bisphosphate => D-Fructose 6-phosphate. D-Fructose 1,6-bisphosphate + H2O <=> D-Fructose 6-phosphate + Orthophosphate (R00762, EC 3.1.3.11). Catalysed by fructose-1,6-bisphosphatase I: AUC43_01895, AUC43_13265.
D-Fructose 1,6-bisphosphate <=> D-Glyceraldehyde 3-phosphate. D-Fructose 1,6-bisphosphate <=> Glycerone phosphate + D-Glyceraldehyde 3-phosphate (R01068, EC 4.1.2.13). Catalysed by fructose-bisphosphate aldolase, class II: AUC43_08885; fructose-bisphosphate aldolase, class I: AUC43_09630.
D-Glyceraldehyde 3-phosphate <=> Glycerone phosphate (R01015, EC 5.3.1.1). Catalysed by triosephosphate isomerase (TIM): AUC43_02010.
D-Fructose 1-phosphate <=> Glycerone phosphate + D-Glyceraldehyde (R02568, EC 4.1.2.13). Catalysed by fructose-bisphosphate aldolase, class II: AUC43_08885; fructose-bisphosphate aldolase, class I: AUC43_09630.
Fructan => D-Fructose. Fructan(n+1) + H2O <=> D-Fructose + Fructan(n) (R00879, EC 3.2.1.80). Catalysed by fructan beta-fructosidase: AUC43_03315.
L-Rhamnose <=> L-Rhamnulose (R02437, EC 5.3.1.14). Catalysed by L-rhamnose isomerase / sugar isomerase: AUC43_09345.
alpha-D-Glucose <=> D-Fructose (R00878, EC 5.3.1.5). Catalysed by xylose isomerase: AUC43_16970.
D-Allose 6-phosphate <=> D-Allulose 6-phosphate (R09030, EC 5.3.1.6). Catalysed by ribose 5-phosphate isomerase B: AUC43_05105.

Name of this pathway: Fructose and mannose metabolism - Hymenobacter sedentarius
KEGG pathway hyg00051
Class: Metabolism > Carbohydrate metabolism

Modules complete in this genome:
GDP-L-Fuc biosynthesis, GDP-Man => GDP-L-Fuc (M01016)
GDP-Man biosynthesis, Fru-6P => GDP-Man (M01000)
